# Homologous recombination - Euwallacea fornicatus (polyphagous shot-hole borer)
KEGG pathway efor03440
Organism: Euwallacea fornicatus (polyphagous shot-hole borer) (Eukaryotes > Animals > Insects > Coleoptera)
Genes are placed on KEGG's reference pathway by orthology. The organism may not use every step.
Only part of this genome's gene assignments is listed here.
Class: Genetic Information Processing > Replication and repair

[Interactions and regulation (reference wiring, genes placed by orthology)]
* rad50 binds mre11.
* rad50 is linked to nbs (relation type not given).
* 136340531 [BABAM] binds 136349561 [BRE] and 136349470 [BRCC3].

[Genes]
* PNPase (136340052): polyribonucleotide nucleotidyltransferase [K00962; EC 2.7.7.8]
* Cdk1 (136342638): cyclin-dependent kinase 1 [K02087; EC 2.7.11.22, 2.7.11.23]
* 136339563: cyclin-dependent kinase 2 [K02206; EC 2.7.11.22]
* Mcm5 (136347674): DNA replication licensing factor MCM5 [K02209; EC 5.6.2.3]
* Mcm7 (136342686): DNA replication licensing factor MCM7 [K02210; EC 5.6.2.3]
* dpa (136350704): DNA replication licensing factor MCM4 [K02212; EC 5.6.2.3]
* grp (136343445): serine/threonine-protein kinase CHEK1 [K02216; EC 2.7.11.1]
* PolD1 (136343673): DNA polymerase delta subunit 1 [K02327; EC 2.7.7.7]
* PolD2 (136340309): DNA polymerase delta subunit 2 [K02328]
* Mcm2 (136339557): DNA replication licensing factor MCM2 [K02540; EC 5.6.2.3]
* Mcm3 (136350276): DNA replication licensing factor MCM3 [K02541; EC 5.6.2.3]
* Mcm6 (136347543): DNA replication licensing factor MCM6 [K02542; EC 5.6.2.3]
* Rad1 (136345785): cell cycle checkpoint protein [K02830; EC 3.1.11.2]
* mtSSB (136340857): (RefSeq) single-stranded DNA-binding protein, mitochondrial [K03111]
* Top3alpha (136339955): DNA topoisomerase III [K03165; EC 5.6.2.1]
* Top3beta (136345829): DNA topoisomerase III [K03165; EC 5.6.2.1]
* 136345689: DNA polymerase delta subunit 3 [K03504]
* spn-A (136341539): DNA repair protein RAD51 [K04482]
* tefu (136346822): serine-protein kinase ATM [K04728; EC 2.7.11.1]
* mei-41 (136339233): serine/threonine-protein kinase ATR [K06640; EC 2.7.11.1]
* 136346482: serine/threonine-protein kinase CHEK2 [K06641; EC 2.7.11.1]
* Rad17 (136338731): cell cycle checkpoint protein [K06662]
* RpA-70 (136342739): replication factor A1 [K07466]
* 136349708: DNA mismatch repair protein MLH1 [K08734]
* Msh6 (136341113): DNA mismatch repair protein MSH6 [K08737]
* mus81 (136345900): crossover junction endonuclease MUS81 [K08991; EC 3.1.22.-]
* 136350246: ubiquitin-conjugating enzyme E2 N-like [K10580; EC 2.3.2.23]
* HERC2 (136341173): E3 ubiquitin-protein ligase HERC2 [K10595; EC 2.3.2.26]
* 136341944: BRCA1-associated RING domain protein 1 [K10683]
* Uev1A (136339728): ubiquitin-conjugating enzyme E2 variant [K10704]
* mus101 (136349510): topoisomerase (DNA) II binding protein 1 [K10728]
* RecQ4 (136344640): ATP-dependent DNA helicase Q4 [K10730; EC 5.6.2.4]
* RPA2 (136341712): replication factor A2 [K10739]
* Dna2 (136350803): DNA replication ATP-dependent helicase/nuclease Dna2 [K10742; EC 5.6.2.3, 3.1.-.-]
* tos (136342437): exonuclease 1 [K10746; EC 3.1.-.-]
* DNAlig1 (136349343): DNA ligase 1 [K10747; EC 6.5.1.1, 6.5.1.6, 6.5.1.7]
* mre11 (136347322): double-strand break repair protein MRE11 [K10865]
* rad50 (136350847): DNA repair protein RAD50 [K10866; EC 3.6.-.-]
* nbs (136339916): nibrin [K10867]
* spn-D (136339821): RAD51-like protein 2 [K10870]
* Rad51D (136343321): RAD51-like protein 3 [K10871]
* okr (136342552): DNA repair and recombination protein RAD54 and RAD54-like protein [K10875; EC 5.6.2.-]
* 136348955: DNA-repair protein XRCC2 [K10879]
* spn-B (136339398): DNA-repair protein XRCC3 [K10880]
* 136350852: werner syndrome ATP-dependent helicase [K10900; EC 5.6.2.4]
* Blm (136342102): bloom syndrome protein [K10901; EC 5.6.2.4]
* 136345002: ATP-dependent DNA helicase Q5 [K10902; EC 5.6.2.4]
* Hus1-like (136346274): HUS1 checkpoint protein [K10903]
* 136338686: RecQ-mediated genome instability protein 1 [K10990]
* Rad9 (136344942): cell cycle checkpoint control protein RAD9A [K10994; EC 3.1.11.2]
* pds5 (136341595): sister chromatid cohesion protein PDS5 [K11267]
* 136349470: BRCA1/BRCA2-containing complex subunit 3 [K11864; EC 3.4.19.-]
* 136349561: BRCA1-A complex subunit BRE [K12173]
* slx1 (136345121): structure-specific endonuclease subunit SLX1 [K15078; EC 3.6.1.-]
* Pif1 (136350952): (RefSeq) ATP-dependent DNA helicase PIF1 isoform X1 [K15255; EC 5.6.2.3]
* Gen (136344841): holliday junction resolvase GEN1/YEN1 [K15338; EC 3.1.-.-]
* 136340531: BRISC and BRCA1-A complex member 1 [K20776]
* 136343113: E3 SUMO-protein ligase NSE2 [K22756; EC 2.3.2.-]
* 136346892: fidgetin-like protein 1 [K22766; EC 5.6.2.-]
* SMC5 (136347341): structural maintenance of chromosomes protein 5 [K22803]
* SMC6 (136339893): structural maintenance of chromosomes protein 6 [K22804]
* Nse1 (136339493): non-structural maintenance of chromosomes element 1 [K22817; EC 2.3.2.27]
* 136346958: non-structural maintenance of chromosomes element 4 [K22825]
